Pathway: Riboflavin metabolism - Sphingobium amiense
KEGG pathway sami00740
Organism: Sphingobium amiense (Prokaryotes > Bacteria > Alphaproteobacteria > Sphingobium)
Genes are placed on KEGG's reference pathway by orthology. The organism may not use every step.
Class: Metabolism > Metabolism of cofactors and vitamins

Riboflavin biosynthesis, plants and bacteria, GTP => riboflavin/FMN/FAD (module M00125, partly present):
1. GTP => 2,5-Diamino-6-(5-phospho-D-ribosylamino)pyrimidin-4(3H)-one. GTP + 4 H2O <=> Formate + 2,5-Diamino-6-(5-phospho-D-ribosylamino)pyrimidin-4(3H)-one + 2 Orthophosphate (R00425, EC 3.5.4.25). Catalysed by GTP cyclohydrolase II: SAMIE_1028670; 3,4-dihydroxy 2-butanone 4-phosphate synthase / GTP cyclohydrolase II: SAMIE_1027820, SAMIE_1031390.
2. 2,5-Diamino-6-(5-phospho-D-ribosylamino)pyrimidin-4(3H)-one => 5-Amino-6-(5'-phosphoribosylamino)uracil. 2,5-Diamino-6-(5-phospho-D-ribosylamino)pyrimidin-4(3H)-one + H2O <=> 5-Amino-6-(5'-phosphoribosylamino)uracil + Ammonia (R03459, EC 3.5.4.26). Catalysed by diaminohydroxyphosphoribosylaminopyrimidine deaminase / 5-amino-6-(5-phosphoribosylamino)uracil reductase: SAMIE_1027840.
3. 5-Amino-6-(5'-phosphoribosylamino)uracil => 5-Amino-6-(5'-phospho-D-ribitylamino)uracil. 5-Amino-6-(5'-phospho-D-ribitylamino)uracil + NADP+ <=> 5-Amino-6-(5'-phosphoribosylamino)uracil + NADPH + H+ (R03458, EC 1.1.1.193). Catalysed by diaminohydroxyphosphoribosylaminopyrimidine deaminase / 5-amino-6-(5-phosphoribosylamino)uracil reductase: SAMIE_1027840.
4. 5-Amino-6-(5'-phospho-D-ribitylamino)uracil => 5-Amino-6-(1-D-ribitylamino)uracil. Reaction R07280. No gene is listed for this step.
5. New starting compound: D-Ribulose 5-phosphate => L-3,4-Dihydroxybutan-2-one 4-phosphate. D-Ribulose 5-phosphate <=> L-3,4-Dihydroxybutan-2-one 4-phosphate + Formate (R07281, EC 4.1.99.12). Catalysed by 3,4-dihydroxy 2-butanone 4-phosphate synthase / GTP cyclohydrolase II: SAMIE_1027820, SAMIE_1031390.
6. 5-Amino-6-(1-D-ribitylamino)uracil + L-3,4-Dihydroxybutan-2-one 4-phosphate => 6,7-Dimethyl-8-(D-ribityl)lumazine. 5-Amino-6-(1-D-ribitylamino)uracil + L-3,4-Dihydroxybutan-2-one 4-phosphate <=> 6,7-Dimethyl-8-(D-ribityl)lumazine + 2 H2O + Orthophosphate (R04457, EC 2.5.1.78). Catalysed by 6,7-dimethyl-8-ribityllumazine synthase: SAMIE_1027810.
7. 6,7-Dimethyl-8-(D-ribityl)lumazine => Riboflavin. 2 6,7-Dimethyl-8-(D-ribityl)lumazine <=> Riboflavin + 5-Amino-6-(1-D-ribitylamino)uracil (R00066, EC 2.5.1.9). Catalysed by riboflavin synthase: SAMIE_1027830.
8. Riboflavin => FMN. ATP + Riboflavin <=> ADP + FMN (R00549, EC 2.7.1.26). Catalysed by riboflavin kinase / FMN adenylyltransferase: SAMIE_1005710.
9. FMN => FAD. ATP + FMN <=> Diphosphate + FAD (R00161, EC 2.7.7.2). Catalysed by riboflavin kinase / FMN adenylyltransferase: SAMIE_1005710.

Further reactions:
* FMN => Reduced FMN. Reduced FMN + NADP+ <=> FMN + NADPH + H+ (R05706, EC 1.5.1.38). Catalysed by FMN reductase: SAMIE_1018870, SAMIE_1030200.
* Dimethylallyl diphosphate => Dimethylallyl phosphate. Dimethylallyl diphosphate + H2O <=> Dimethylallyl phosphate + Orthophosphate (R12896, EC 3.6.1.-). Catalysed by ADP-ribose diphosphatase: SAMIE_1022480.

Compounds on the reference map, across all species:
FAD; GTP; FMN; D-Ribulose 5-phosphate; Dimethylallyl diphosphate; Riboflavin; Ribitol; Reduced riboflavin; 5-Amino-6-(5'-phosphoribosylamino)uracil; 2,5-Diamino-6-(5-phospho-D-ribosylamino)pyrimidin-4(3H)-one; FADH2; Prenol; Lumichrome; Reduced FMN; Dimethylbenzimidazole; 6,7-Dimethyl-8-(D-ribityl)lumazine; 5-Amino-6-(5'-phospho-D-ribitylamino)uracil; 5-Amino-6-(1-D-ribitylamino)uracil; 7-Hydroxy-6-methyl-8-ribityllumazine; L-3,4-Dihydroxybutan-2-one 4-phosphate; 2-Amino-5-formylamino-6-(5-phospho-D-ribosylamino)pyrimidin-4(3H)-one; 2,5-Diamino-6-(5-phospho-D-ribitylamino)pyrimidin-4(3H)-one; Dimethylallyl phosphate; Prenylated FMNH2

Related pathways:
* Pentose phosphate pathway; Pentose and glucuronate interconversions; Purine metabolism; Porphyrin metabolism; Terpenoid backbone biosynthesis
